Organism: Rhinolophus ferrumequinum. Proteins placed by automatic annotation (unreviewed entries).

Sub-pathway: phosphatidylcholine from phosphocholine
Step 1 of 2: choline-phosphate cytidylyltransferase (EC 2.7.7.15). Genes: PCYT1B (A0A671DRY0), PCYT1A (A0A671F838)
  phosphocholine + CTP + H(+) = CDP-choline + diphosphate [RHEA:18997]

Not placed at a step:
Member: phosphatidylethanolamine N-methyltransferase (EC 2.1.1.17); phosphatidyl-N-methylethanolamine N-methyltransferase (EC 2.1.1.71). Genes: PEMT (A0A671EIW1)
  a 1,2-diacyl-sn-glycero-3-phosphoethanolamine + S-adenosyl-L-methionine = a 1,2-diacyl-sn-glycero-3-phospho-N-methylethanolamine + S-adenosyl-L-homocysteine + H(+) [RHEA:11164]
  a 1,2-diacyl-sn-glycero-3-phospho-N,N-dimethylethanolamine + S-adenosyl-L-methionine = a 1,2-diacyl-sn-glycero-3-phosphocholine + S-adenosyl-L-homocysteine + H(+) [RHEA:32739]
  a 1,2-diacyl-sn-glycero-3-phospho-N-methylethanolamine + S-adenosyl-L-methionine = a 1,2-diacyl-sn-glycero-3-phospho-N,N-dimethylethanolamine + S-adenosyl-L-homocysteine + H(+) [RHEA:32735]
Member: phosphatidylethanolamine N-methyltransferase (EC 2.1.1.17); phosphatidyl-N-methylethanolamine N-methyltransferase (EC 2.1.1.71). Genes: PEMT (A0A671EIT9)
  a 1,2-diacyl-sn-glycero-3-phosphoethanolamine + S-adenosyl-L-methionine = a 1,2-diacyl-sn-glycero-3-phospho-N-methylethanolamine + S-adenosyl-L-homocysteine + H(+) [RHEA:11164]
  a 1,2-diacyl-sn-glycero-3-phospho-N,N-dimethylethanolamine + S-adenosyl-L-methionine = a 1,2-diacyl-sn-glycero-3-phosphocholine + S-adenosyl-L-homocysteine + H(+) [RHEA:32739]
  a 1,2-diacyl-sn-glycero-3-phospho-N-methylethanolamine + S-adenosyl-L-methionine = a 1,2-diacyl-sn-glycero-3-phospho-N,N-dimethylethanolamine + S-adenosyl-L-homocysteine + H(+) [RHEA:32735]
  1,2-di-(9Z-octadecenoyl)-sn-glycero-3-phospho-N,N-dimethylethanolamine + S-adenosyl-L-methionine = 1,2-di-(9Z-octadecenoyl)-sn-glycero-3-phosphocholine + S-adenosyl-L-homocysteine + H(+) [RHEA:70623]
  1,2-di-(9Z,12Z-octadecadienoyl)-sn-glycero-3-phospho-N,N-dimethylethanolamine + S-adenosyl-L-methionine = 1,2-di-(9Z,12Z-octadecadienoyl)-sn-glycero-3-phosphocholine + S-adenosyl-L-homocysteine + H(+) [RHEA:70747]
  1,2-di-(9Z,12Z-octadecadienoyl)-sn-glycero-3-phosphoethanolamine + S-adenosyl-L-methionine = 1,2-di-(9Z,12Z-octadecadienoyl)-sn-glycero-3-phospho-N-methylethanolamine + S-adenosyl-L-homocysteine + H(+) [RHEA:70739]
  1,2-di-(9Z-octadecenoyl)-sn-glycero-3-phosphoethanolamine + S-adenosyl-L-methionine = 1,2-di-(9Z-octadecenoyl)-sn-glycero-3-phospho-N-methylethanolamine + S-adenosyl-L-homocysteine + H(+) [RHEA:70619]
  1-hexadecanoyl-2-(4Z,7Z,10Z,13Z,16Z,19Z-docosahexaenoyl)-sn-glycero-3-phospho-N-methylethanolamine + S-adenosyl-L-methionine = 1-hexadecanoyl-2-(4Z,7Z,10Z,13Z,16Z,19Z-docosahexaenoyl)-sn-glycero-3-phospho-N,N-dimethylethanolamine + S-adenosyl-L-homocysteine + H(+) [RHEA:70767]
  1,2-di-(9Z,12Z,15Z-octadecatrienoyl)-sn-glycero-3-phosphoethanolamine + S-adenosyl-L-methionine = 1,2-di-(9Z,12Z,15Z-octadecatrienoyl)-sn-glycero-3-phospho-N-methylethanolamine + S-adenosyl-L-homocysteine + H(+) [RHEA:70751]
  1-hexadecanoyl-2-(4Z,7Z,10Z,13Z,16Z,19Z-docosahexaenoyl)-sn-glycero-3-phosphoethanolamine + S-adenosyl-L-methionine = 1-hexadecanoyl-2-(4Z,7Z,10Z,13Z,16Z,19Z-docosahexaenoyl)-sn-glycero-3-phospho-N-methylethanolamine + S-adenosyl-L-homocysteine + H(+) [RHEA:70763]
  1-hexadecanoyl-2-(4Z,7Z,10Z,13Z,16Z,19Z-docosahexaenoyl)-sn-glycero-3-phospho-N,N-dimethylethanolamine + S-adenosyl-L-methionine = 1-hexadecanoyl-2-(4Z,7Z,10Z,13Z,16Z,19Z-docosahexaenoyl)-sn-glycero-3-phosphocholine + S-adenosyl-L-homocysteine + H(+) [RHEA:70771]
  1,2-di-(9Z-octadecenoyl)-sn-glycero-3-phospho-N-methylethanolamine + S-adenosyl-L-methionine = 1,2-di-(9Z-octadecenoyl)-sn-glycero-3-phospho-N,N-dimethylethanolamine + S-adenosyl-L-homocysteine + H(+) [RHEA:46112]
  1,2-di-(9Z,12Z,15Z-octadecatrienoyl)-sn-glycero-3-phospho-N-methylethanolamine + S-adenosyl-L-methionine = 1,2-di-(9Z,12Z,15Z-octadecatrienoyl)-sn-glycero-3-phospho-N,N-dimethylethanolamine + S-adenosyl-L-homocysteine + H(+) [RHEA:70755]
  1,2-di-(9Z,12Z,15Z-octadecatrienoyl)-sn-glycero-3-phospho-N,N-dimethylethanolamine + S-adenosyl-L-methionine = 1,2-di-(9Z,12Z,15Z-octadecatrienoyl)-sn-glycero-3-phosphocholine + S-adenosyl-L-homocysteine + H(+) [RHEA:70759]
  1,2-di-(9Z,12Z-octadecadienoyl)-sn-glycero-3-phospho-N-methylethanolamine + S-adenosyl-L-methionine = 1,2-di-(9Z,12Z-octadecadienoyl)-sn-glycero-3-phospho-N,N-dimethylethanolamine + S-adenosyl-L-homocysteine + H(+) [RHEA:70743]

Pathway: phosphatidylcholine biosynthesis (phospholipid metabolism) in Rhinolophus ferrumequinum.
